A KEGG organism pathway
Organism: Falco cherrug (Saker falcon) (Eukaryotes > Animals > Birds > Falconiformes)
Derived from the reference map by orthology, which does not show that the pathway is active here.

[Reaction sequence 1 (genes listed for only part of it)]
1. trans,trans-Farnesyl diphosphate => Presqualene diphosphate. 2 trans,trans-Farnesyl diphosphate <=> Diphosphate + Presqualene diphosphate (R00702, EC 2.5.1.21). Catalysed by farnesyl-diphosphate farnesyltransferase: FDFT1 (102049604).
2. Presqualene diphosphate => Squalene. Presqualene diphosphate + NADPH + H+ <=> Diphosphate + Squalene + NADP+ (R02872, EC 2.5.1.21). Catalysed by farnesyl-diphosphate farnesyltransferase: FDFT1.
3. Squalene => (S)-2,3-Epoxysqualene. Squalene + Oxygen + [Reduced NADPH---hemoprotein reductase] <=> (S)-2,3-Epoxysqualene + [Oxidized NADPH---hemoprotein reductase] + H2O (R02874, EC 1.14.14.17). Catalysed by squalene monooxygenase: SQLE (102054050).
4. (S)-2,3-Epoxysqualene <=> Lanosterol (R03199, EC 5.4.99.7). Catalysed by lanosterol synthase: LSS (102059359).
5. Lanosterol => 4,4-Dimethyl-5alpha-cholesta-8,14,24-trien-3beta-ol. Lanosterol + 3 [Reduced NADPH---hemoprotein reductase] + 3 Oxygen <=> 4,4-Dimethyl-5alpha-cholesta-8,14,24-trien-3beta-ol + Formate + 3 [Oxidized NADPH---hemoprotein reductase] + 4 H2O (R05640, EC 1.14.14.154). Catalysed by sterol 14alpha-demethylase: 102048344.
6. 4,4-Dimethyl-5alpha-cholesta-8,14,24-trien-3beta-ol => 14-Demethyllanosterol. 14-Demethyllanosterol + NADP+ <=> 4,4-Dimethyl-5alpha-cholesta-8,14,24-trien-3beta-ol + NADPH + H+ (R05639, EC 1.3.1.70). Catalysed by Delta14-sterol reductase (lamin-B receptor): LBR (102060143).
7. 14-Demethyllanosterol => 4alpha-Methylzymosterol-4-carboxylate. 14-Demethyllanosterol + 6 Ferrocytochrome b5 + 3 Oxygen + 6 H+ <=> 4alpha-Methylzymosterol-4-carboxylate + 6 Ferricytochrome b5 + 4 H2O (R07509, EC 1.14.18.9). Catalysed by methylsterol monooxygenase: MSMO1 (102050992).
8. 4alpha-Methylzymosterol-4-carboxylate => 3-Keto-4-methylzymosterol. 4alpha-Methylzymosterol-4-carboxylate + NADP+ <=> 3-Keto-4-methylzymosterol + NADPH + H+ + CO2 (R07494, EC 1.1.1.170). Catalysed by sterol-4alpha-carboxylate 3-dehydrogenase (decarboxylating): NSDHL (102048326).
9. 3-Keto-4-methylzymosterol => 4alpha-Methylzymosterol. 3-Keto-4-methylzymosterol + NADPH + H+ <=> 4alpha-Methylzymosterol + NADP+ (R07495, EC 1.1.1.270). Catalysed by 17beta-estradiol 17-dehydrogenase / 3beta-hydroxysteroid 3-dehydrogenase: HSD17B7 (102059217).
10. 4alpha-Methylzymosterol => 4alpha-Carboxy-5alpha-cholesta-8,24-dien-3beta-ol. 4alpha-Methylzymosterol + 6 Ferrocytochrome b5 + 3 Oxygen + 6 H+ <=> 4alpha-Carboxy-5alpha-cholesta-8,24-dien-3beta-ol + 6 Ferricytochrome b5 + 4 H2O (R12403, EC 1.14.18.9). Catalysed by methylsterol monooxygenase: MSMO1.
11. 4alpha-Carboxy-5alpha-cholesta-8,24-dien-3beta-ol => Zymosterone. 4alpha-Carboxy-5alpha-cholesta-8,24-dien-3beta-ol + NADP+ <=> Zymosterone + NADPH + H+ + CO2 (R12404, EC 1.1.1.170). Catalysed by sterol-4alpha-carboxylate 3-dehydrogenase (decarboxylating): NSDHL.
12. Zymosterone => Zymosterol. Zymosterone + NADPH + H+ <=> Zymosterol + NADP+ (R12405, EC 1.1.1.270). Catalysed by 17beta-estradiol 17-dehydrogenase / 3beta-hydroxysteroid 3-dehydrogenase: HSD17B7.
13. Zymosterol <=> 5alpha-Cholest-8-en-3beta-ol. Zymosterol + NADPH + H+ <=> 5alpha-Cholest-8-en-3beta-ol + NADP+ (R07498, EC 1.3.1.72). Catalysed by Delta24-sterol reductase: DHCR24 (102048838).
14. 5alpha-Cholest-8-en-3beta-ol => Lathosterol. Reaction R03353. No gene is listed for this step.
15. Lathosterol => 7-Dehydrocholesterol. Lathosterol + 2 Ferrocytochrome b5 + Oxygen + 2 H+ <=> 7-Dehydrocholesterol + 2 Ferricytochrome b5 + 2 H2O (R07215, EC 1.14.19.20). Catalysed by Delta7-sterol 5-desaturase: SC5D (102057522).
16. 7-Dehydrocholesterol => Cholesterol. Cholesterol + NAD+ <=> 7-Dehydrocholesterol + NADH + H+ (R01451, EC 1.3.1.21). Catalysed by 7-dehydrocholesterol reductase: DHCR7 (102053203). Alternatively: Cholesterol + NADP+ <=> 7-Dehydrocholesterol + NADPH + H+ (R01456, EC 1.3.1.21). Catalysed by 7-dehydrocholesterol reductase: DHCR7.

[Further reactions]
  Obtusifoliol => 4alpha-Methyl-5alpha-ergosta-8,14,24(28)-trien-3beta-ol. Obtusifoliol + 3 [Reduced NADPH---hemoprotein reductase] + 3 Oxygen <=> 4alpha-Methyl-5alpha-ergosta-8,14,24(28)-trien-3beta-ol + Formate + 3 [Oxidized NADPH---hemoprotein reductase] + 4 H2O (R05731, EC 1.14.14.154). Catalysed by sterol 14alpha-demethylase: 102048344.
  Delta7-Avenasterol => 5-Dehydroavenasterol. Delta7-Avenasterol + 2 Ferrocytochrome b5 + Oxygen + 2 H+ <=> 5-Dehydroavenasterol + 2 Ferricytochrome b5 + 2 H2O (R07486, EC 1.14.19.20). Catalysed by Delta7-sterol 5-desaturase: SC5D.
  5-Dehydroavenasterol <=> Isofucosterol (R07487, EC 1.3.1.21). Catalysed by 7-dehydrocholesterol reductase: DHCR7.
  Isofucosterol => beta-Sitosterol. Isofucosterol + NADPH + H+ <=> beta-Sitosterol + NADP+ (R07488, EC 1.3.1.-). Catalysed by Delta24-sterol reductase: DHCR24.
  Episterol => 5-Dehydroepisterol. Episterol + 2 Ferrocytochrome b5 + Oxygen + 2 H+ <=> 5-Dehydroepisterol + 2 Ferricytochrome b5 + 2 H2O (R07491, EC 1.14.19.20). Catalysed by Delta7-sterol 5-desaturase: SC5D.
  5-Dehydroepisterol <=> 24-Methylenecholesterol (R07492, EC 1.3.1.21). Catalysed by 7-dehydrocholesterol reductase: DHCR7.
  24-Methylenecholesterol => Campesterol. 24-Methylenecholesterol + NADPH + H+ <=> Campesterol + NADP+ (R07493, EC 1.3.1.-). Catalysed by Delta24-sterol reductase: DHCR24.
  Vitamin D3 => Calcidiol. Calcidiol + [Oxidized NADPH---hemoprotein reductase] + H2O <=> Vitamin D3 + [Reduced NADPH---hemoprotein reductase] + Oxygen (R03611, EC 1.14.14.24). Catalysed by vitamin D 25-hydroxylase: 102048327.
  Episterol => 5,7,24(28)-Ergostatrienol. Episterol + 2 Ferrocytochrome b5 + Oxygen + 2 H+ <=> 5,7,24(28)-Ergostatrienol + 2 Ferricytochrome b5 + 2 H2O (R07505). Catalysed by Delta7-sterol 5-desaturase: SC5D.
  24-Methylenecholesterol => 24-epi-Campesterol. 24-Methylenecholesterol + NADPH + H+ <=> 24-epi-Campesterol + NADP+ (R11096, EC 1.3.1.-). Catalysed by Delta24-sterol reductase: DHCR24.
  Lanosterol <=> 24,25-Dihydrolanosterol. Lanosterol + NADPH + H+ <=> 24,25-Dihydrolanosterol + NADP+ (R03689, EC 1.3.1.72). Catalysed by Delta24-sterol reductase: DHCR24.
  Lanosterol => 4,4-Dimethyl-5alpha-cholesta-8,14,24-trien-3beta-ol. Lanosterol + 6 Reduced ferredoxin + 6 H+ + 3 Oxygen <=> 4,4-Dimethyl-5alpha-cholesta-8,14,24-trien-3beta-ol + Formate + 6 Oxidized ferredoxin + 4 H2O (R12323, EC 1.14.15.36). Catalysed by sterol 14alpha-demethylase: 102048344.
  14-Demethyllanosterol <=> 4,4-Dimethyl-5alpha-cholesta-8-en-3beta-ol. 14-Demethyllanosterol + NADPH + H+ <=> 4,4-Dimethyl-5alpha-cholesta-8-en-3beta-ol + NADP+ (R07499, EC 1.3.1.72). Catalysed by Delta24-sterol reductase: DHCR24.
  7-Dehydrodesmosterol <=> 7-Dehydrocholesterol. 7-Dehydrodesmosterol + NADPH + H+ <=> 7-Dehydrocholesterol + NADP+ (R07507, EC 1.3.1.72). Catalysed by Delta24-sterol reductase: DHCR24.
  Lathosterol <=> 5alpha-Cholesta-7,24-dien-3beta-ol. Lathosterol + NADP+ <=> 5alpha-Cholesta-7,24-dien-3beta-ol + NADPH + H+ (R05703, EC 1.3.1.72). Catalysed by Delta24-sterol reductase: DHCR24.
  Cholesterol <=> Desmosterol. Cholesterol + NADP+ <=> Desmosterol + H+ + NADPH (R01457, EC 1.3.1.72). Catalysed by Delta24-sterol reductase: DHCR24.
  Cholesterol <=> Cholesterol ester. Acyl-CoA + Cholesterol <=> CoA + Cholesterol ester (R01461, EC 2.3.1.26). Catalysed by sterol O-acyltransferase: SOAT1 (102060236).
  Cholesterol ester => Cholesterol. Cholesterol ester + H2O <=> Cholesterol + Fatty acid (R01462, EC 3.1.1.13). Catalysed by lysosomal acid lipase/cholesteryl ester hydrolase: 102048467, 102046293, 102050016; bile salt-stimulated lipase: CEL (102056966).
  Calcidiol => Secalciferol. Calcidiol + 2 Reduced adrenal ferredoxin + 2 H+ + Oxygen <=> Secalciferol + 2 Oxidized adrenal ferredoxin + H2O (R09516, EC 1.14.15.16). Catalysed by vitamin D3 24-hydroxylase: 102046853.
  Calcitriol => Calcitetrol. Calcitriol + 2 Reduced adrenal ferredoxin + 2 H+ + Oxygen <=> Calcitetrol + 2 Oxidized adrenal ferredoxin + H2O (R09515, EC 1.14.15.16). Catalysed by vitamin D3 24-hydroxylase: 102046853.

The pathway described above: Steroid biosynthesis - Falco cherrug (Saker falcon)
KEGG pathway fch00100
Class: Metabolism > Lipid metabolism
